A KEGG organism pathway
Organism: Malaciobacter halophilus (Prokaryotes > Bacteria > Campylobacterota > Malaciobacter)
Derived from the reference map by orthology, which does not show that the pathway is active here.

Reactions:
- L-Tyrosine => L-Tyrosyl-tRNA(Tyr). ATP + L-Tyrosine + tRNA(Tyr) <=> AMP + Diphosphate + L-Tyrosyl-tRNA(Tyr) (R02918, EC 6.1.1.1). Catalysed by tyrosyl-tRNA synthetase: tyrS (AHALO_0782).
- L-Alanine => L-Alanyl-tRNA. ATP + L-Alanine + tRNA(Ala) <=> AMP + Diphosphate + L-Alanyl-tRNA (R03038, EC 6.1.1.7). Catalysed by alanyl-tRNA synthetase: alaS (AHALO_0278).
- L-Arginine => L-Arginyl-tRNA(Arg). ATP + L-Arginine + tRNA(Arg) <=> AMP + Diphosphate + L-Arginyl-tRNA(Arg) (R03646, EC 6.1.1.19). Catalysed by arginyl-tRNA synthetase: argS (AHALO_0258).
- L-Asparaginyl-tRNA(Asn) => L-Aspartyl-tRNA(Asn). L-Asparaginyl-tRNA(Asn) + L-Glutamate + Orthophosphate + ADP <=> L-Aspartyl-tRNA(Asn) + L-Glutamine + ATP + H2O (R04212, EC 6.3.5.6). Catalysed by aspartyl-tRNA(Asn)/glutamyl-tRNA(Gln) amidotransferase subunit A: gatA (AHALO_1158); aspartyl-tRNA(Asn)/glutamyl-tRNA(Gln) amidotransferase subunit B: gatB (AHALO_0082); aspartyl-tRNA(Asn)/glutamyl-tRNA(Gln) amidotransferase subunit C: gatC (AHALO_2407).
- L-Cysteine => L-Cysteinyl-tRNA(Cys). ATP + L-Cysteine + tRNA(Cys) <=> AMP + Diphosphate + L-Cysteinyl-tRNA(Cys) (R03650, EC 6.1.1.16). Catalysed by cysteinyl-tRNA synthetase: cysS (AHALO_2382).
- L-Glutamine => Glutaminyl-tRNA. ATP + L-Glutamine + tRNA(Gln) <=> AMP + Diphosphate + Glutaminyl-tRNA (R03652, EC 6.1.1.18). Catalysed by glutaminyl-tRNA synthetase: AHALO_0937.
- Glutaminyl-tRNA => L-Glutamyl-tRNA(Gln). Glutaminyl-tRNA + L-Glutamate + Orthophosphate + ADP <=> L-Glutamyl-tRNA(Gln) + L-Glutamine + ATP + H2O (R03905, EC 6.3.5.7). Catalysed by aspartyl-tRNA(Asn)/glutamyl-tRNA(Gln) amidotransferase subunit A: gatA; aspartyl-tRNA(Asn)/glutamyl-tRNA(Gln) amidotransferase subunit B: gatB; aspartyl-tRNA(Asn)/glutamyl-tRNA(Gln) amidotransferase subunit C: gatC.
- Glycine => Glycyl-tRNA(Gly). ATP + Glycine + tRNA(Gly) <=> AMP + Diphosphate + Glycyl-tRNA(Gly) (R03654, EC 6.1.1.14). Catalysed by glycyl-tRNA synthetase alpha chain: glyQ (AHALO_2171); glycyl-tRNA synthetase beta chain: glyS (AHALO_1341).
- L-Histidine => L-Histidyl-tRNA(His). ATP + L-Histidine + tRNA(His) <=> AMP + Diphosphate + L-Histidyl-tRNA(His) (R03655, EC 6.1.1.21). Catalysed by histidyl-tRNA synthetase: hisZ (AHALO_0147), hisS (AHALO_1637).
- L-Isoleucine => L-Isoleucyl-tRNA(Ile). ATP + L-Isoleucine + tRNA(Ile) <=> AMP + Diphosphate + L-Isoleucyl-tRNA(Ile) (R03656, EC 6.1.1.5). Catalysed by isoleucyl-tRNA synthetase: ileS (AHALO_0590).
- L-Leucine => L-Leucyl-tRNA. ATP + L-Leucine + tRNA(Leu) <=> AMP + Diphosphate + L-Leucyl-tRNA (R03657, EC 6.1.1.4). Catalysed by leucyl-tRNA synthetase: leuS (AHALO_0460).
- L-Lysine => L-Lysyl-tRNA. ATP + L-Lysine + tRNA(Lys) <=> AMP + Diphosphate + L-Lysyl-tRNA (R03658, EC 6.1.1.6). Catalysed by lysyl-tRNA synthetase, class II: lysS (AHALO_0792).
- L-Methionine => L-Methionyl-tRNA. ATP + L-Methionine + tRNA(Met) <=> AMP + Diphosphate + L-Methionyl-tRNA (R03659, EC 6.1.1.10). Catalysed by methionyl-tRNA synthetase: metS (AHALO_1376).
- L-Methionyl-tRNA + 10-Formyltetrahydrofolate <=> Tetrahydrofolate + N-Formylmethionyl-tRNA (R03940, EC 2.1.2.9). Catalysed by methionyl-tRNA formyltransferase: fmt (AHALO_1978).
- L-Phenylalanine => L-Phenylalanyl-tRNA(Phe). ATP + L-Phenylalanine + tRNA(Phe) <=> AMP + Diphosphate + L-Phenylalanyl-tRNA(Phe) (R03660, EC 6.1.1.20). Catalysed by phenylalanyl-tRNA synthetase alpha chain: pheS (AHALO_0325); phenylalanyl-tRNA synthetase beta chain: pheT (AHALO_0324).
- L-Proline => L-Prolyl-tRNA(Pro). ATP + L-Proline + tRNA(Pro) <=> AMP + Diphosphate + L-Prolyl-tRNA(Pro) (R03661, EC 6.1.1.15). Catalysed by prolyl-tRNA synthetase: proS (AHALO_0450).
- L-Serine => L-Seryl-tRNA(Ser). ATP + L-Serine + tRNA(Ser) <=> AMP + Diphosphate + L-Seryl-tRNA(Ser) (R03662, EC 6.1.1.11). Catalysed by seryl-tRNA synthetase: serS (AHALO_0411).
- L-Threonine => L-Threonyl-tRNA(Thr). ATP + L-Threonine + tRNA(Thr) <=> AMP + Diphosphate + L-Threonyl-tRNA(Thr) (R03663, EC 6.1.1.3). Catalysed by threonyl-tRNA synthetase: thrS (AHALO_0209).
- L-Tryptophan => L-Tryptophanyl-tRNA(Trp). ATP + L-Tryptophan + tRNA(Trp) <=> AMP + Diphosphate + L-Tryptophanyl-tRNA(Trp) (R03664, EC 6.1.1.2). Catalysed by tryptophanyl-tRNA synthetase: trpS (AHALO_0368).
- L-Valine => L-Valyl-tRNA(Val). ATP + L-Valine + tRNA(Val) <=> AMP + Diphosphate + L-Valyl-tRNA(Val) (R03665, EC 6.1.1.9). Catalysed by valyl-tRNA synthetase: valS (AHALO_0649).
- L-Aspartate => L-Aspartyl-tRNA(Asp). tRNA(Asp) + L-Aspartate + ATP <=> L-Aspartyl-tRNA(Asp) + Diphosphate + AMP (R05577, EC 6.1.1.12). Catalysed by aspartyl-tRNA synthetase: aspS (AHALO_0892).
- L-Glutamate => L-Glutamyl-tRNA(Glu). tRNA(Glu) + L-Glutamate + ATP <=> L-Glutamyl-tRNA(Glu) + Diphosphate + AMP (R05578, EC 6.1.1.17). Catalysed by glutamyl-tRNA synthetase: gltX2 (AHALO_0044), gltX1 (AHALO_1383).
- L-Serine => L-Seryl-tRNA(Sec). ATP + L-Serine + tRNA(Sec) <=> AMP + Diphosphate + L-Seryl-tRNA(Sec) (R08218, EC 6.1.1.11). Catalysed by seryl-tRNA synthetase: serS.
- L-Seryl-tRNA(Sec) => L-Selenocysteinyl-tRNA(Sec). L-Seryl-tRNA(Sec) + Selenophosphoric acid <=> L-Selenocysteinyl-tRNA(Sec) + Orthophosphate (R08219, EC 2.9.1.1). Catalysed by L-seryl-tRNA(Ser) seleniumtransferase: selA (AHALO_0985).

Other genes on the map:
- AHALO_0165: tRNA-Ala [K14218]
- AHALO_0236: tRNA-Ala [K14218]
- AHALO_1917: tRNA-Ala [K14218]
- AHALO_1954: tRNA-Ala [K14218]
- AHALO_2248: tRNA-Ala [K14218]
- AHALO_2659: tRNA-Ala [K14218]
- AHALO_0117: tRNA-Arg [K14219]
- AHALO_0231: tRNA-Arg [K14219]
- AHALO_0233: tRNA-Arg [K14219]
- AHALO_1853: tRNA-Asn [K14220]
- AHALO_1854: tRNA-Asn [K14220]
- AHALO_1855: tRNA-Asn [K14220]
- AHALO_0576: tRNA-Asp [K14221]
- AHALO_0580: tRNA-Asp [K14221]
- AHALO_0584: tRNA-Asp [K14221]
- AHALO_2483: tRNA-Cys [K14222]
- AHALO_1345: tRNA-Gln [K14223]
- AHALO_1368: tRNA-Gln [K14223]
- AHALO_1921: tRNA-Gln [K14223]
- AHALO_0578: tRNA-Glu [K14224]
- AHALO_0582: tRNA-Glu [K14224]
- AHALO_0586: tRNA-Glu [K14224]
- AHALO_1174: tRNA-Glu [K14224]
- AHALO_1925: tRNA-Gly [K14225]
- AHALO_1926: tRNA-Gly [K14225]
- AHALO_1927: tRNA-Gly [K14225]
- AHALO_2224: tRNA-Gly [K14225]
- AHALO_0230: tRNA-His [K14226]
- AHALO_0164: tRNA-Ile [K14227]
- AHALO_0235: tRNA-Ile [K14227]
- AHALO_1918: tRNA-Ile [K14227]
- AHALO_1955: tRNA-Ile [K14227]
- AHALO_2249: tRNA-Ile [K14227]
- AHALO_2660: tRNA-Ile [K14227]
- AHALO_0232: tRNA-Leu [K14228]
- AHALO_0701: tRNA-Leu [K14228]
- AHALO_1077: tRNA-Leu [K14228]
- AHALO_1545: tRNA-Leu [K14228]
- AHALO_2491: tRNA-Leu [K14228]
- AHALO_0579: tRNA-Lys [K14229]
- AHALO_0583: tRNA-Lys [K14229]
- AHALO_0587: tRNA-Lys [K14229]
- AHALO_1347: tRNA-Met [K14230]
- AHALO_1367: tRNA-Met [K14230]
- AHALO_1703: tRNA-Met [K14230]
- AHALO_1923: tRNA-Met [K14230]
- AHALO_1924: tRNA-Met [K14230]
- AHALO_1928: tRNA-Met [K14230]
- AHALO_1078: tRNA-Phe [K14231]
- AHALO_2227: tRNA-Phe [K14231]
- AHALO_0229: tRNA-Pro [K14232]
- AHALO_1929: tRNA-Ser [K14233]
- AHALO_2490: tRNA-Ser [K14233]
- AHALO_1346: tRNA-Thr [K14234]
- AHALO_1922: tRNA-Thr [K14234]
- AHALO_2226: tRNA-Thr [K14234]
- AHALO_2221: tRNA-Trp [K14235]
- AHALO_1079: tRNA-Tyr [K14236]
- AHALO_2225: tRNA-Tyr [K14236]
- AHALO_0577: tRNA-Val [K14237]
- AHALO_0581: tRNA-Val [K14237]
- AHALO_0585: tRNA-Val [K14237]
- selC (AHALO_0986): tRNA-Sec [K14238]

This pathway is Aminoacyl-tRNA biosynthesis - Malaciobacter halophilus.
KEGG pathway ahs00970
Class: Genetic Information Processing > Translation
